Flp/Tad pili in Cellulophaga algicola DSM 14237

Genome GCF_000186265.1 (Bacteroidota); 1 of 12 orthologous groups present.

- TadD, Flp/Tad pilus assembly pilotin TadD, contains TPR repeats (COG5010): CELAL_RS00775 (WP_013549005.1, 269 aa), CELAL_RS09390 (WP_013550674.1, 594 aa)
Not found in this genome: CpaA (COG4960), CpaB (COG3745), CpaC (COG4964), CpaE (COG4963), CpaF (COG4962), Flp (COG3847), RcpB (COG6008), TadB (COG4965), TadC (COG2064), TadE (COG4961), TadF (COG6007)
